Organism: Streptomyces reniochalinae. Proteins placed by automatic annotation (unreviewed entries).

Member: CDP-diacylglycerol--glycerol-3-phosphate 1-phosphatidyltransferase (EC 2.7.8.5). Genes: pgsA (DQ392_33550, A0A367E5S0)
  a CDP-1,2-diacyl-sn-glycerol + sn-glycerol 3-phosphate = a 1,2-diacyl-sn-glycero-3-phospho-(1'-sn-glycero-3'-phosphate) + CMP + H(+) [RHEA:12593]
Other members. Genes: DQ392_21635 (A0A367EEG9)

Pathway: phospholipid metabolism (lipid metabolism) in Streptomyces reniochalinae.
